16bestgem Ectocarpus fasciculatus MALE: diphthamide biosynthesis II (eukaryotes)
Organism: Ectocarpus fasciculatus
4 reactions and 11 genes.

1. 2-(3-amino-3-carboxypropyl)histidine synthase
   S-adenosyl-L-methionine + an L-histidine-[translation elongation factor 2] -> a 2-[(3S)-3-amino-3-carboxypropyl]-L-histidine-[translation elongation factor 2] + S-methyl-5'-thioadenosine + H+  (cytosol)
   Genes: (E_fasciculatus_M_contig1_55_1) or (E_fasciculatus_M_contig16_4428_1) or (E_fasciculatus_M_contig18_5405_1) or (E_fasciculatus_M_contig145_3612_1)

2. RXN-15775
   4 S-adenosyl-L-methionine + a 2-[(3S)-3-amino-3-carboxypropyl]-L-histidine-[translation elongation factor 2] -> 3 H+ + a diphthine methyl ester-[translation elongation factor 2] + 4 S-adenosyl-L-homocysteine  (cytosol)
   Genes: E_fasciculatus_M_contig118_1896_1

3. RXN-15776
   a diphthine methyl ester-[translation elongation factor 2] + H2O -> a diphthine-[translation elongation factor 2] + methanol + H+  (cytosol)
   Genes: (E_fasciculatus_M_contig240_8080_1) or (E_fasciculatus_M_contig18_5417_1) or (E_fasciculatus_M_contig3_10044_1) or (E_fasciculatus_M_contig394_12107_1) or (E_fasciculatus_M_contig69_16427_1)

4. diphthamide synthase
   a diphthine-[translation elongation factor 2] + ammonium + ATP -> H+ + a diphthamide-[translation elongation factor 2] + AMP + diphosphate  (cytosol)
   Genes: E_fasciculatus_M_contig65_16037_1

Genes: E_fasciculatus_M_contig65_16037_1, E_fasciculatus_M_contig1_55_1, E_fasciculatus_M_contig16_4428_1, E_fasciculatus_M_contig18_5405_1, E_fasciculatus_M_contig145_3612_1, E_fasciculatus_M_contig118_1896_1, E_fasciculatus_M_contig240_8080_1, E_fasciculatus_M_contig18_5417_1, E_fasciculatus_M_contig3_10044_1, E_fasciculatus_M_contig394_12107_1, E_fasciculatus_M_contig69_16427_1